# Thhalv10025989m.g targets

Organism: Eutrema salsugineum
Source: PlantRegMap
Method: promoter motif matches that lie in conserved elements or pass the FunTFBS conservation filter

Targets with a functional binding site (FunTFBS) (5):
Thhalv10013321m.g, Thhalv10001189m.g, Thhalv10000847m.g, Thhalv10013480m.g, Thhalv10012282m.g

Targets with a motif in a conserved element (38):
Thhalv10001040m.g, Thhalv10002715m.g, Thhalv10003247m.g, Thhalv10003385m.g, Thhalv10003519m.g, Thhalv10003635m.g, Thhalv10004171m.g, Thhalv10004194m.g, Thhalv10004419m.g, Thhalv10004781m.g, Thhalv10005238m.g, Thhalv10006069m.g, Thhalv10006630m.g, Thhalv10007050m.g, Thhalv10008455m.g, Thhalv10008564m.g, Thhalv10008931m.g, Thhalv10010658m.g, Thhalv10012872m.g, Thhalv10013691m.g, Thhalv10013730m.g, Thhalv10014084m.g, Thhalv10016507m.g, Thhalv10017758m.g, Thhalv10018148m.g,
Thhalv10021721m.g, Thhalv10021909m.g, Thhalv10022536m.g, Thhalv10022948m.g, Thhalv10026348m.g, Thhalv10027119m.g, Thhalv10027261m.g, Thhalv10027385m.g, Thhalv10027581m.g, Thhalv10027690m.g, Thhalv10028577m.g, Thhalv10028686m.g, Thhalv10028991m.g
